# Solute transport > channels > VIC superfamily > cation channel (DMI1)

Organism: Trifolium pratense
Source: MapMan bin assignment (PLAZA 5.0)

Genes assigned to this bin (3):
- TPR.G14022
- TPR.G33007
- TPR.G2132

Identifier: 24.3.2.5
Parent bin: Solute transport > channels > VIC superfamily
